Organism: Franzmannia pantelleriensis. Proteins placed by automatic annotation (unreviewed entries).

Sub-pathway: prephenate from chorismate
Step 1 of 1: chorismate mutase (EC 5.4.99.5); prephenate dehydratase (EC 4.2.1.51). Genes: SAMN05192555_1013 (A0A1G9E5Q7)
  chorismate = prephenate [RHEA:13897]
  prephenate + H(+) = 3-phenylpyruvate + CO2 + H2O [RHEA:21648]

Pathway: prephenate biosynthesis (metabolic intermediate biosynthesis) in Franzmannia pantelleriensis.
